NAD(+) biosynthesis in Aspergillus sydowii CBS 593.65

Class: Cofactor biosynthesis. Proteins placed by automatic annotation (unreviewed entries).

Sub-pathway: NAD(+) from nicotinamide D-ribonucleotide
Step 1 of 1: nicotinamide-nucleotide adenylyltransferase (EC 2.7.7.1). Genes: ASPSYDRAFT_95005 (A0A1L9T143)
  beta-nicotinamide D-ribonucleotide + ATP + H(+) = diphosphate + NAD(+) [RHEA:21360]

Sub-pathway: nicotinate D-ribonucleotide from nicotinate
Step 1 of 1: nicotinate phosphoribosyltransferase (EC 6.3.4.21). Genes: ASPSYDRAFT_50081 (A0A1L9T3Q5)
  5-phospho-alpha-D-ribose 1-diphosphate + nicotinate + ATP + H2O = nicotinate beta-D-ribonucleotide + ADP + phosphate + diphosphate [RHEA:36163]

Sub-pathway: quinolinate from L-kynurenine
Step 1 of 3: kynurenine 3-monooxygenase (EC 1.14.13.9). Genes: BNA4 (ASPSYDRAFT_47743, A0A1L9TAJ9)
  L-kynurenine + NADPH + O2 + H(+) = 3-hydroxy-L-kynurenine + NADP(+) + H2O [RHEA:20545]
Step 2 of 3: kynureninase (EC 3.7.1.3). Genes: BNA5 (ASPSYDRAFT_466144, A0A1L9T534), BNA5 (ASPSYDRAFT_57854, A0A1L9TGS8)
  L-kynurenine + H2O = anthranilate + L-alanine + H(+) [RHEA:16813]
  3-hydroxy-L-kynurenine + H2O = 3-hydroxyanthranilate + L-alanine + H(+) [RHEA:25143]
Step 2 of 3: kynureninase (EC 3.7.1.3). Genes: BNA5 (ASPSYDRAFT_139217, A0A1L9TXV3)
  3-hydroxy-L-kynurenine + H2O = 3-hydroxyanthranilate + L-alanine + H(+) [RHEA:25143]
  L-kynurenine + H2O = anthranilate + L-alanine + H(+) [RHEA:16813]
Step 3 of 3: 3-hydroxyanthranilate 3,4-dioxygenase (EC 1.13.11.6). Genes: BNA1 (ASPSYDRAFT_185220, A0A1L9T4Y9), BNA1 (ASPSYDRAFT_55821, A0A1L9TUX0)
  3-hydroxyanthranilate + O2 = (2Z,4Z)-2-amino-3-carboxymuconate 6-semialdehyde [RHEA:17953]

Sub-pathway: nicotinate D-ribonucleotide from quinolinate
Step 1 of 1: nicotinate-nucleotide diphosphorylase (carboxylating) (EC 2.4.2.19). Genes: ASPSYDRAFT_88171 (A0A1L9TQC5)
  nicotinate beta-D-ribonucleotide + CO2 + diphosphate = quinolinate + 5-phospho-alpha-D-ribose 1-diphosphate + 2 H(+) [RHEA:12733]

Sub-pathway: deamido-NAD(+) from nicotinate D-ribonucleotide
Step 1 of 1: nicotinate-nucleotide adenylyltransferase (EC 2.7.7.18); nicotinamide-nucleotide adenylyltransferase (EC 2.7.7.1). Genes: ASPSYDRAFT_142160 (A0A1L9TXE6)
  nicotinate beta-D-ribonucleotide + ATP + H(+) = deamido-NAD(+) + diphosphate [RHEA:22860]
  beta-nicotinamide D-ribonucleotide + ATP + H(+) = diphosphate + NAD(+) [RHEA:21360]

Sub-pathway: NAD(+) from deamido-NAD(+) (L-Gln route)
Step 1 of 1: NAD(+) synthase (glutamine-hydrolyzing) (EC 6.3.5.1). Genes: ASPSYDRAFT_161992 (A0A1L9T3A4)
  deamido-NAD(+) + L-glutamine + ATP + H2O = L-glutamate + AMP + diphosphate + NAD(+) + H(+) [RHEA:24384]
